One subsystem of AGORA2 Paeniclostridium sordellii W2967, a genome-scale metabolic model of Paeniclostridium sordellii W2967, version 2.01: 3 reactions and 1 gene.
Reactions are grouped by the subsystem they have in other AGORA2 strains.

reaction | equation | compartment | EC | gene rule | PMID
a-galactosidase (melibiose) | H2O + Melibiose => D-Galactose + D-glucose | cytoplasm | 3.2.1.22 | Paeniclostridium_sordellii_W2967__.RAST.CDS.1242 | -
a-galactosidase (stachyose) | H2O + Stachyose <=> D-Galactose + Raffinose | cytoplasm | 3.2.1.22 | Paeniclostridium_sordellii_W2967__.RAST.CDS.1242 | -
Raffinose galactohydrolase | H2O + Raffinose => D-Galactose + Sucrose | cytoplasm | 3.2.1.22 | Paeniclostridium_sordellii_W2967__.RAST.CDS.1242 | -

Subsystem: Plant polysaccharide degradation